Glycerophospholipid metabolism - Faecalibacterium taiwanense
KEGG pathway ftk00564
Organism: Faecalibacterium taiwanense (Prokaryotes > Bacteria > Clostridia > Faecalibacterium)
The steps and any description are KEGG's general ones. This genome's genes are matched to them by orthology.
Only part of this genome's gene assignments is listed here.
Class: Metabolism > Lipid metabolism

Reactions:
  sn-Glycerol 3-phosphate => 1-Acyl-sn-glycerol 3-phosphate. Acyl phosphate + sn-Glycerol 3-phosphate <=> 1-Acyl-sn-glycerol 3-phosphate + Orthophosphate (R12241, EC 2.3.1.275). Catalysed by acyl phosphate:glycerol-3-phosphate acyltransferase: plsY (PXT33_010230).
  CDP-diacylglycerol => Phosphatidylglycerophosphate. CDP-diacylglycerol + sn-Glycerol 3-phosphate <=> CMP + Phosphatidylglycerophosphate (R01801, EC 2.7.8.5). Catalysed by CDP-diacylglycerol---glycerol-3-phosphate 3-phosphatidyltransferase: pgsA (PXT33_013970).
